# Glycosylphosphatidylinositol (GPI)-anchor biosynthesis - Mustela nigripes (black-footed ferret)
KEGG pathway mnp00563
Organism: Mustela nigripes (black-footed ferret) (Eukaryotes > Animals > Mammals > Carnivora)
Derived from the reference map by orthology, which does not show that the pathway is active here.
Class: Metabolism > Glycan biosynthesis and metabolism

GPI-anchor remodeling (module M00983, complete in this genome)
1) C22970 => C22971. C22970 + H2O <=> C22971 + Hexadecanoic acid (R13398, EC 3.-.-.-). Catalysed by GPI inositol-deacylase: PGAP1 (132013416).
2) C22971 => C22963. C22971 + H2O <=> C22963 + Ethanolamine phosphate (R13399, EC 3.1.-.-). Catalysed by ethanolamine phosphate phosphodiesterase: MPPE1 (132023467).
3) C22963 => C22964. C22963 + H2O <=> C22964 + Unsaturated fatty acid (R13394, EC 3.1.1.-). Catalysed by post-GPI attachment to proteins factor 3: PGAP3 (132003538).
4) C22964 => C22965. C22964 + Stearoyl-CoA <=> C22965 + CoA (R13396, EC 2.3.1.-). Catalysed by post-GPI attachment to proteins factor 2: PGAP2 (132023641).

GPI-anchor biosynthesis, core oligosaccharide (module M00065, partly present)
1) 1-Phosphatidyl-D-myo-inositol => (GlcNAc)1 (Ino-P)1. UDP-N-acetyl-D-glucosamine + 1-Phosphatidyl-D-myo-inositol <=> UDP + G00143 (R05916, EC 2.4.1.198). Catalysed by phosphatidylinositol N-acetylglucosaminyltransferase subunit A: PIGA (132006890); phosphatidylinositol N-acetylglucosaminyltransferase subunit H: PIGH (132000053); phosphatidylinositol N-acetylglucosaminyltransferase subunit C: PIGC (132025356); phosphatidylinositol N-acetylglucosaminyltransferase subunit Q: PIGQ (132027089); phosphatidylinositol N-acetylglucosaminyltransferase subunit P: PIGP (132012393); dolichol phosphate-mannose biosynthesis regulatory protein: DPM2 (132024390); phosphatidylinositol N-acetylglucosaminyltransferase subunit Y: 132009921, PIGY (132013990).
2) (GlcNAc)1 (Ino-P)1 => (GlcN)1 (Ino-P)1. G00143 + H2O <=> G00144 + Acetate (R05917, EC 3.5.1.89). Catalysed by N-acetylglucosaminylphosphatidylinositol deacetylase: PIGL (132004326), 132020385.
3) (GlcN)1 (Ino-P)1 => (GlcN)1 (Ino(acyl)-P)1. Reaction R05918. No gene is listed for this step.
4) (GlcN)1 (Ino(acyl)-P)1 => (GlcN)1 (Ino(acyl)-P)1 (Man)1. Dolichyl phosphate D-mannose + G00145 <=> Dolichyl phosphate + G00146 (R05919, EC 2.4.1.-). Catalysed by GPI mannosyltransferase 1 subunit M: PIGM (132025792); GPI mannosyltransferase 1 subunit X: PIGX (132010506).
5) (GlcN)1 (Ino(acyl)-P)1 (Man)1 <=> (GlcN)1 (Ino(acyl)-P)1 (Man)2. G00146 + Dolichyl phosphate D-mannose <=> G13128 + Dolichyl phosphate (R12350, EC 2.4.1.-). Catalysed by GPI mannosyltransferase 2: PIGV (132001850).
6) (GlcN)1 (Ino(acyl)-P)1 (Man)2 <=> (GlcN)1 (Ino(acyl)-P)1 (Man)2 (EtN)1 (P)1. G13128 + Phosphatidylethanolamine <=> G00148 + 1,2-Diacyl-sn-glycerol (R12351, EC 2.7.-.-). Catalysed by GPI ethanolamine phosphate transferase 1: PIGN (132023662).
7) (GlcN)1 (Ino(acyl)-P)1 (Man)2 (EtN)1 (P)1 => (GlcN)1 (Ino(acyl)-P)1 (Man)3 (EtN)1 (P)1. Dolichyl phosphate D-mannose + G00148 <=> Dolichyl phosphate + G00149 (R05922, EC 2.4.1.-). Catalysed by GPI mannosyltransferase 3: PIGB (131999220).
8) (GlcN)1 (Ino(acyl)-P)1 (Man)3 (EtN)1 (P)1 => (GlcN)1 (Ino(acyl)-P)1 (Man)3 (EtN)2 (P)2. Phosphatidylethanolamine + G00149 <=> 1,2-Diacyl-sn-glycerol + G13044 (R08107, EC 2.7.-.-). Catalysed by GPI ethanolamine phosphate transferase 2/3 subunit F: PIGF (132021611); GPI ethanolamine phosphate transferase 3 subunit O: PIGO (132024633).
9) (GlcN)1 (Ino(acyl)-P)1 (Man)3 (EtN)2 (P)2 => (GlcN)1 (Ino(acyl)-P)1 (Man)3 (EtN)3 (P)3. Phosphatidylethanolamine + G13044 <=> 1,2-Diacyl-sn-glycerol + G13152 (R12702, EC 2.7.-.-). Catalysed by GPI ethanolamine phosphate transferase 2/3 subunit F: PIGF; ethanolamine phosphate transferase 2 subunit G: PIGG (132003353).

Further reactions
- (GlcN)1 (Ino-P)1 => 6-(alpha-D-glucosaminyl)-1D-myo-inositol. G00144 + H2O <=> 6-(alpha-D-glucosaminyl)-1D-myo-inositol + Phosphatidate (R06623, EC 3.1.4.50). Catalysed by glycosylphosphatidylinositol phospholipase D: GPLD1 (132017643).
- Dolichyl phosphate D-mannose + (GlcN)1 (Ino(acyl)-P)1 (Man)3 (EtN)1 (P)1 => (GlcN)1 (Ino(acyl)-P)1 (Man)4 (EtN)1 (P)1. Dolichyl phosphate D-mannose + G00149 <=> Dolichyl phosphate + G00140 (R07129, EC 2.4.1.-). Catalysed by GPI mannosyltransferase 4: PIGZ (132011911).
- (GlcN)1 (Ino(acyl)-P)1 (Man)4 (EtN)1 (P)1 + Phosphatidylethanolamine => (GlcN)1 (Ino(acyl)-P)1 (Man)4 (EtN)2 (P)2. Phosphatidylethanolamine + G00140 <=> 1,2-Diacyl-sn-glycerol + G00141 (R05923, EC 2.7.-.-). Catalysed by GPI ethanolamine phosphate transferase 2/3 subunit F: PIGF; GPI ethanolamine phosphate transferase 3 subunit O: PIGO.
- (GlcN)1 (Ino(acyl)-P)1 (Man)4 (EtN)2 (P)2 + Phosphatidylethanolamine => (GlcN)1 (Ino(acyl)-P)1 (Man)4 (EtN)3 (P)3. Phosphatidylethanolamine + G00141 <=> 1,2-Diacyl-sn-glycerol + G00151 (R05924, EC 2.7.-.-). Catalysed by GPI ethanolamine phosphate transferase 2/3 subunit F: PIGF; ethanolamine phosphate transferase 2 subunit G: PIGG.
- C22972 => Hexadecanoic acid + C22966. C22972 + H2O <=> C22966 + Hexadecanoic acid (R12687, EC 3.-.-.-). Catalysed by GPI inositol-deacylase: PGAP1.
- C22966 => C22967. C22966 + H2O <=> C22967 + Unsaturated fatty acid (R13395, EC 3.1.1.-). Catalysed by post-GPI attachment to proteins factor 3: PGAP3.
- (GlcN)1 (Man)3 (EtN)2 (P)2 (protein)1 (Ino-P)1 => (GalNAc)1 (GlcN)1 (Man)3 (EtN)2 (P)2 (protein)1 (Ino-P)1. UDP-N-acetyl-D-galactosamine + G13046 <=> UDP + G13350 (R13390). Catalysed by post-GPI attachment to proteins factor 4: PGAP4 (132024548).
- (GalNAc)1 (GlcN)1 (Man)3 (EtN)2 (P)2 (protein)1 (Ino-P)1 => (Gal)1 (GalNAc)1 (GlcN)1 (Man)3 (EtN)2 (P)2 (protein)1 (Ino-P)1. UDP-D-galactose + G13350 <=> UDP + G13351 (R13391, EC 2.4.1.62). Catalysed by ganglioside galactosyltransferase: B3GALT4 (132017876).

Other genes on the map
- GPAA1 (132014382): GPI-anchor transamidase subunit GAA1 [K05289]
- PIGK (132001038): GPI-anchor transamidase subunit K [K05290]
- PIGS (132003441): GPI-anchor transamidase subunit S [K05291]
- PIGT (132021971): GPI-anchor transamidase subunit T [K05292]
- PIGU (132022734): GPI-anchor transamidase subunit U [K05293]

Modules complete in this genome
- GPI-anchor remodeling (M00983)
